# Protein modification > glycosylation > N-linked glycosylation > dolichol-phosphate biosynthesis > dolichol kinase (DOK)

Organism: Solanum lycopersicum
Source: MapMan bin assignment (MapMan store resource 539)

Genes assigned to this bin (1):
- Solyc06g074960

Identifier: 18.1.1.1.4
Parent bin: Protein modification > glycosylation > N-linked glycosylation > dolichol-phosphate biosynthesis
